Histidine metabolism - Campylobacter upsaliensis
KEGG pathway cux00340
Organism: Campylobacter upsaliensis (Prokaryotes > Bacteria > Campylobacterota > Campylobacter)
The steps and any description are KEGG's general ones. This genome's genes are matched to them by orthology.
Class: Metabolism > Amino acid metabolism

Histidine biosynthesis, PRPP => histidine (module M00026, complete in this genome)
1) 5-Phospho-alpha-D-ribose 1-diphosphate <=> 1-(5-Phospho-D-ribosyl)-ATP. 1-(5-Phospho-D-ribosyl)-ATP + Diphosphate <=> ATP + 5-Phospho-alpha-D-ribose 1-diphosphate (R01071, EC 2.4.2.17). Catalysed by ATP phosphoribosyltransferase: hisG(L) (CUP3940_1367).
2) 1-(5-Phospho-D-ribosyl)-ATP => Phosphoribosyl-AMP. 1-(5-Phospho-D-ribosyl)-ATP + H2O <=> Phosphoribosyl-AMP + Diphosphate (R04035, EC 3.6.1.31). Catalysed by phosphoribosyl-AMP cyclohydrolase / phosphoribosyl-ATP pyrophosphohydrolase: hisIE (CUP3940_1357).
3) Phosphoribosyl-AMP => 5-(5-Phospho-D-ribosylaminoformimino)-1-(5-phosphoribosyl)-imidazole-4-carboxamide. Phosphoribosyl-AMP + H2O <=> 5-(5-Phospho-D-ribosylaminoformimino)-1-(5-phosphoribosyl)-imidazole-4-carboxamide (R04037, EC 3.5.4.19). Catalysed by phosphoribosyl-AMP cyclohydrolase / phosphoribosyl-ATP pyrophosphohydrolase: hisIE.
4) 5-(5-Phospho-D-ribosylaminoformimino)-1-(5-phosphoribosyl)-imidazole-4-carboxamide <=> N-(5'-Phospho-D-1'-ribulosylformimino)-5-amino-1-(5''-phospho-D-ribosyl)-4-imidazolecarboxamide (R04640, EC 5.3.1.16). Catalysed by phosphoribosylformimino-5-aminoimidazole carboxamide ribotide isomerase: hisA (CUP3940_1361).
5) N-(5'-Phospho-D-1'-ribulosylformimino)-5-amino-1-(5''-phospho-D-ribosyl)-4-imidazolecarboxamide => D-erythro-1-(Imidazol-4-yl)glycerol 3-phosphate. N-(5'-Phospho-D-1'-ribulosylformimino)-5-amino-1-(5''-phospho-D-ribosyl)-4-imidazolecarboxamide + L-Glutamine <=> D-erythro-1-(Imidazol-4-yl)glycerol 3-phosphate + 1-(5'-Phosphoribosyl)-5-amino-4-imidazolecarboxamide + L-Glutamate (R04558, EC 4.3.2.10). Catalysed by imidazole glycerol-phosphate synthase subunit HisF: hisF (CUP3940_1359); imidazole glycerol-phosphate synthase subunit HisH: hisH (CUP3940_1362).
6) D-erythro-1-(Imidazol-4-yl)glycerol 3-phosphate => 3-(Imidazol-4-yl)-2-oxopropyl phosphate. D-erythro-1-(Imidazol-4-yl)glycerol 3-phosphate <=> 3-(Imidazol-4-yl)-2-oxopropyl phosphate + H2O (R03457, EC 4.2.1.19). Catalysed by imidazoleglycerol-phosphate dehydratase / histidinol-phosphatase: hisBJ (CUP3940_1365).
7) 3-(Imidazol-4-yl)-2-oxopropyl phosphate <=> L-Histidinol phosphate. L-Histidinol phosphate + 2-Oxoglutarate <=> 3-(Imidazol-4-yl)-2-oxopropyl phosphate + L-Glutamate (R03243, EC 2.6.1.9). Catalysed by histidinol-phosphate aminotransferase: hisC (CUP3940_1099).
8) L-Histidinol phosphate => L-Histidinol. L-Histidinol phosphate + H2O <=> L-Histidinol + Orthophosphate (R03013, EC 3.1.3.15). Catalysed by imidazoleglycerol-phosphate dehydratase / histidinol-phosphatase: hisBJ.
9) L-Histidinol => L-Histidinal. L-Histidinol + NAD+ <=> L-Histidinal + NADH + H+ (R03012, EC 1.1.1.23). Catalysed by histidinol dehydrogenase: hisD (CUP3940_1366).
10) L-Histidinal => L-Histidine. L-Histidinal + H2O + NAD+ <=> L-Histidine + NADH + H+ (R01163, EC 1.1.1.23). Catalysed by histidinol dehydrogenase: hisD.

Modules complete in this genome
* Histidine biosynthesis, PRPP => histidine (M00026)
